Purine metabolism in Hymenobacter radioresistens
Subsystem of KBase model GCF_000801315.1, a genome-scale metabolic model of Hymenobacter radioresistens. It holds 53 reactions and 38 genes.
The model file names no subsystems; reactions are grouped by the subsystem or pathway that their identifiers have in BiGG, VMH, KEGG or MetaCyc, so a group may be only a fragment of its pathway.

1. guanosine-3',5'-bis(diphosphate) 3'-diphosphohydrolase, EC 3.1.7.2
   H2O + Guanosine 3',5'-bis(diphosphate) => PPi + GDP  (cytosol)
   Genes: PK28_RS13235
   KEGG R00336

2. ATP:AMP phosphotransferase, EC 2.7.4.3
   ATP + AMP + H+ <=> 2 ADP  (cytosol)
   Genes: PK28_RS05815
   KEGG R00127

3. AMP phosphoribohydrolase, EC 3.2.2.4
   H2O + AMP <=> ribose-5-phosphate + Adenine  (cytosol)
   Genes: PK28_RS07965
   KEGG R00182

4. Adenine aminohydrolase, EC 3.5.4.2
   H2O + H+ + Adenine => NH3 + HYXN  (cytosol)
   Genes: PK28_RS05085
   KEGG R01244

5. IMP:diphosphate phospho-D-ribosyltransferase, EC 2.4.2.8
   PRPP + HYXN => PPi + H+ + IMP  (cytosol)
   Genes: PK28_RS05810
   KEGG R01132

6. IMP:L-aspartate ligase (GDP-forming), EC 6.3.4.4
   GTP + L-Aspartate + IMP => Phosphate + GDP + 2 H+ + Adenylosuccinate  (cytosol)
   Genes: PK28_RS13220
   KEGG R01135

7. N6-(1,2-dicarboxyethyl)AMP AMP-lyase (fumarate-forming), EC 4.3.2.2
   Adenylosuccinate <=> AMP + Fumarate  (cytosol)
   Genes: PK28_RS13160
   KEGG R01083

8. 1-(5'-Phosphoribosyl)-5-amino-4-(N-succinocarboxamide)-imidazole AMP-lyase, EC 4.3.2.2
   SAICAR <=> H+ + Fumarate + AICAR  (cytosol)
   Genes: PK28_RS13160
   KEGG R04559

9. 10-Formyltetrahydrofolate:5'-phosphoribosyl-5-amino-4-imidazolecarboxamide formyltransferase, EC 2.1.2.3
   10-Formyltetrahydrofolate + AICAR <=> Tetrahydrofolate + FAICAR  (cytosol)
   Genes: PK28_RS04340
   KEGG R04560

10. IMP 1,2-hydrolase (decyclizing), EC 2.1.2.3, 3.5.4.10
   H2O + IMP <=> FAICAR  (cytosol)
   Genes: PK28_RS04340
   KEGG R01127

11. Inosine 5'-monophosphate phosphohydrolase, EC 3.1.3.5, 3.1.3.99
   H2O + IMP => Phosphate + Inosine  (cytosol)
   Genes: PK28_RS07450 and PK28_RS14155 and PK28_RS14160 and PK28_RS07455 and PK28_RS10970
   KEGG R01126

12. inosine:phosphate alpha-D-ribosyltransferase, EC 2.4.2.1, 2.4.2.15
   Phosphate + Inosine <=> HYXN + Ribose 1-phosphate  (cytosol)
   Genes: PK28_RS06610 and PK28_RS09145
   KEGG R01863

13. hypoxanthine:NAD+ oxidoreductase, EC 1.17.1.4
   H2O + NAD + HYXN <=> NADH + H+ + XAN  (cytosol)
   Genes: PK28_RS07925
   KEGG R01768

14. xanthine:NAD+ oxidoreductase, EC 1.1.1.204, 1.17.1.4
   H2O + NAD + XAN => NADH + H+ + Urate  (cytosol)
   Genes: PK28_RS07925
   KEGG R02103

15. XMP:pyrophosphate phosphoribosyltransferase, EC 2.4.2.22, 2.4.2.8
   PRPP + XAN => PPi + H+ + XMP  (cytosol)
   Genes: PK28_RS05810
   KEGG R02142

16. Xanthosine-5'-phosphate:L-glutamine amido-ligase (AMP-forming), EC 6.3.5.2
   H2O + ATP + L-Glutamine + XMP => PPi + AMP + L-Glutamate + 3 H+ + GMP  (cytosol)
   Genes: PK28_RS08365
   KEGG R01231

17. Guanosine 5'-monophosphate phosphohydrolase, EC 3.1.3.5
   H2O + GMP => Phosphate + Guanosine  (cytosol)
   Genes: PK28_RS07450 and PK28_RS14155 and PK28_RS14160 and PK28_RS07455 and PK28_RS10970
   KEGG R01227

18. guanosine:phosphate alpha-D-ribosyltransferase, EC 2.4.2.1, 2.4.2.15
   Phosphate + Guanosine <=> Guanine + Ribose 1-phosphate  (cytosol)
   Genes: PK28_RS06610 and PK28_RS09145
   KEGG R02147

19. GMP:diphosphate 5-phospho-alpha-D-ribosyltransferase, EC 2.4.2.22, 2.4.2.7, 2.4.2.8
   PRPP + Guanine => PPi + H+ + GMP  (cytosol)
   Genes: PK28_RS05810
   KEGG R01229

20. ATP:GMP phosphotransferase, EC 2.7.4.8
   ATP + H+ + GMP <=> ADP + GDP  (cytosol)
   Genes: PK28_RS15740
   KEGG R00332

21. Deoxyguanosine:orthophosphate ribosyltransferase, EC 2.4.2.1, 2.4.2.4
   Phosphate + Deoxyguanosine <=> Guanine + deoxyribose-1-phosphate  (cytosol)
   Genes: PK28_RS06610 and PK28_RS09145
   KEGG R01969

22. Guanine aminohydrolase, EC 3.5.4.3
   H2O + H+ + Guanine => NH3 + XAN  (cytosol)
   Genes: PK28_RS08510
   KEGG R01676

23. Xanthosine:orthophosphate ribosyltransferase, EC 2.4.2.-, 2.4.2.1
   Phosphate + Xanthosine <=> XAN + Ribose 1-phosphate  (cytosol)
   Genes: PK28_RS06610 and PK28_RS09145
   KEGG R02297

24. Adenosine:phosphate alpha-D-ribosyltransferase, EC 2.4.2.1
   Phosphate + Adenosine <=> Adenine + Ribose 1-phosphate  (cytosol)
   Genes: PK28_RS06610 and PK28_RS09145
   KEGG R01561

25. Deoxyadenosine:orthophosphate ribosyltransferase, EC 2.4.2.1
   Phosphate + Deoxyadenosine <=> Adenine + deoxyribose-1-phosphate  (cytosol)
   Genes: PK28_RS06610 and PK28_RS09145
   KEGG R02557

26. Deoxyinosine:orthophosphate ribosyltransferase, EC 2.4.2.1, 2.4.2.4
   Phosphate + Deoxyinosine <=> HYXN + deoxyribose-1-phosphate  (cytosol)
   Genes: PK28_RS06610 and PK28_RS09145
   KEGG R02748

27. Xanthosine 5'-phosphate phosphohydrolase, EC 3.1.3.5
   H2O + XMP => Phosphate + Xanthosine  (cytosol)
   Genes: PK28_RS07450 and PK28_RS14155 and PK28_RS14160 and PK28_RS07455 and PK28_RS10970
   KEGG R02719

28. IMP:NAD+ oxidoreductase, EC 1.1.1.205
   H2O + NAD + IMP <=> NADH + H+ + XMP  (cytosol)
   Genes: PK28_RS15105
   KEGG R01130

29. 1-(5-Phospho-D-ribosyl)-5-amino-4-imidazolecarboxylate carboxy-lyase, EC 4.1.1.21
   H+ + 5'-Phosphoribosyl-4-carboxy-5-aminoimidazole => CO2 + AIR  (cytosol)
   Genes: (PK28_RS11895 and PK28_RS11900 and PK28_RS06495) or PK28_RS11900 or (PK28_RS11895 and PK28_RS06495)
   KEGG R04209

30. 2-(Formamido)-N1-(5-phosphoribosyl)acetamidine cyclo-ligase (ADP-forming), EC 6.3.3.1
   ATP + 5'-Phosphoribosylformylglycinamidine <=> ADP + Phosphate + H+ + AIR  (cytosol)
   Genes: PK28_RS00035
   KEGG R04208

31. rxn04457
   5-Hydroxy-2-oxo-4-ureido-2,5-dihydro-1H-imidazole-5-carboxylate => CO2 + (R)-Allantoin  (cytosol)
   KEGG R06605

32. 5-phosphoribosylamine:diphosphate phospho-alpha-D-ribosyltransferase (glutamate-amidating), EC 2.4.2.14
   H2O + L-Glutamine + PRPP => PPi + L-Glutamate + H+ + 5-Phosphoribosylamine  (cytosol)
   Genes: PK28_RS00040
   KEGG R01072

33. 5-Phospho-D-ribosylamine:glycine ligase (ADP-forming), EC 6.3.4.13
   ATP + Glycine + 5-Phosphoribosylamine => ADP + Phosphate + H+ + GAR  (cytosol)
   Genes: PK28_RS00050
   KEGG R04144

34. 10-Formyltetrahydrofolate:5'-phosphoribosylglycinamide formyltransferase, EC 2.1.2.2
   10-Formyltetrahydrofolate + GAR => H+ + Tetrahydrofolate + N-Formyl-GAR  (cytosol)
   KEGG R04325

35. 5'-Phosphoribosylformylglycinamide:L-glutamine amido-ligase (ADP-forming), EC 6.3.5.3
   H2O + ATP + L-Glutamine + N-Formyl-GAR => ADP + Phosphate + L-Glutamate + H+ + 5'-Phosphoribosylformylglycinamidine  (cytosol)
   Genes: PK28_RS00070 and PK28_RS00065
   KEGG R04463

36. ATP:GDP phosphotransferase, EC 2.7.4.6
   ATP + GDP <=> ADP + GTP  (cytosol)
   Genes: PK28_RS04420
   KEGG R00330

37. Adenosine 5'-monophosphate phosphohydrolase, EC 3.1.3.5
   H2O + AMP => Phosphate + Adenosine  (cytosol)
   Genes: PK28_RS07450 and PK28_RS14155 and PK28_RS14160 and PK28_RS07455 and PK28_RS10970
   KEGG R00183

38. 1-(5-Phosphoribosyl)-5-amino-4-carboxyimidazole:L-aspartate ligase (ADP-forming), EC 6.3.2.6
   ATP + L-Aspartate + 5'-Phosphoribosyl-4-carboxy-5-aminoimidazole => ADP + Phosphate + H+ + SAICAR  (cytosol)
   Genes: PK28_RS00060
   KEGG R04591

39. ATP:IDP phosphotransferase, EC 2.7.4.6
   ATP + IDP <=> ADP + ITP  (cytosol)
   Genes: PK28_RS04420
   KEGG R00722

40. ADPribose ribophosphohydrolase, EC 3.6.1.-, 3.6.1.13, 3.6.1.21
   H2O + ADPribose => AMP + 2 H+ + ribose-5-phosphate  (cytosol)
   Genes: PK28_RS14035
   KEGG R01054_C00117xC03736

41. 2'-Deoxyadenosine 5'-diphosphate:oxidized-thioredoxin 2'-oxidoreductase, EC 1.17.4.1
   ADP + trdrd => H2O + dADP + trdox  (cytosol)
   Genes: PK28_RS01125 or PK28_RS01135
   KEGG R02017

42. ATP:dAMP phosphotransferase, EC 2.7.4.11, 2.7.4.3
   ATP + H+ + dAMP <=> ADP + dADP  (cytosol)
   Genes: PK28_RS05815
   KEGG R01547

43. ATP:dADP phosphotransferase, EC 2.7.4.6
   ATP + dADP <=> ADP + dATP  (cytosol)
   Genes: PK28_RS04420
   KEGG R01137

44. ATP:sulfate adenylyltransferase, EC 2.7.7.4
   ATP + Sulfate <=> PPi + APS  (cytosol)
   Genes: PK28_RS08440 or PK28_RS08435
   KEGG R00529

45. ATP:GTP 3'-diphosphotransferase, EC 2.7.6.5
   ATP + GTP <=> AMP + 2 H+ + Guanosine 5'-triphosphate,3'-diphosphate  (cytosol)
   Genes: PK28_RS13235
   KEGG R00429

46. 2'-Deoxyguanosine 5'-diphosphate:oxidized-thioredoxin 2'-oxidoreductase, EC 1.17.4.1
   GDP + trdrd => H2O + dGDP + trdox  (cytosol)
   Genes: PK28_RS01125 or PK28_RS01135
   KEGG R02019

47. ATP:(d)GMP phosphotransferase, EC 2.7.4.12, 2.7.4.8
   ATP + H+ + dGMP <=> ADP + dGDP  (cytosol)
   Genes: PK28_RS15740
   KEGG R02090

48. ATP:dGDP phosphotransferase, EC 2.7.4.6
   ATP + dGDP <=> ADP + dGTP  (cytosol)
   Genes: PK28_RS04420
   KEGG R01857

49. dGTP triphosphohydrolase, EC 3.1.5.1
   H2O + dGTP <=> Deoxyguanosine + Triphosphate  (cytosol)
   Genes: PK28_RS09220 and PK28_RS08355
   KEGG R01856

50. ATP:deoxyguanosine 5'-phosphotransferase, EC 2.7.1.113
   ATP + Deoxyguanosine <=> ADP + H+ + dGMP  (cytosol)
   Genes: PK28_RS06295
   KEGG R01967

51. 2'-Deoxyguanosine 5'-monophosphate phosphohydrolase, EC 3.1.3.5
   H2O + dGMP => Phosphate + Deoxyguanosine  (cytosol)
   Genes: PK28_RS07450 and PK28_RS14155 and PK28_RS14160 and PK28_RS07455 and PK28_RS10970
   KEGG R01968

52. ATP:deoxyadenosine 5'-phosphotransferase, EC 2.7.1.76
   ATP + Deoxyadenosine <=> ADP + H+ + dAMP  (cytosol)
   Genes: PK28_RS06295
   KEGG R02089

53. 2'-Deoxyadenosine 5'-monophosphate phosphohydrolase, EC 3.1.3.5
   H2O + dAMP => Phosphate + Deoxyadenosine  (cytosol)
   Genes: PK28_RS07450 and PK28_RS14155 and PK28_RS14160 and PK28_RS07455 and PK28_RS10970
   KEGG R02088

Genes: PK28_RS05810, PK28_RS06610, PK28_RS09145, PK28_RS13160, PK28_RS07925, PK28_RS13235, PK28_RS05815, PK28_RS05085, PK28_RS07450, PK28_RS14155, PK28_RS14160, PK28_RS07455, PK28_RS10970, PK28_RS07965, PK28_RS11895, PK28_RS11900, PK28_RS06495, PK28_RS08365, PK28_RS06295, PK28_RS00040, PK28_RS04420, PK28_RS13220, PK28_RS09220, PK28_RS08355, PK28_RS15740, PK28_RS00060, PK28_RS04340, PK28_RS14035, PK28_RS00050, PK28_RS01125, PK28_RS01135, PK28_RS08440, PK28_RS08435, PK28_RS00035, PK28_RS15105, PK28_RS00070, PK28_RS00065, PK28_RS08510